Organism: Trifolium pratense
Source: PlantRegMap
Method: promoter motif matches that lie in conserved elements or pass the FunTFBS conservation filter

Targets with a functional binding site (FunTFBS) (19):
Tp57577_TGAC_v2_gene11357, Tp57577_TGAC_v2_gene12600, Tp57577_TGAC_v2_gene1377, Tp57577_TGAC_v2_gene14865, Tp57577_TGAC_v2_gene15543, Tp57577_TGAC_v2_gene16524, Tp57577_TGAC_v2_gene17667, Tp57577_TGAC_v2_gene18095, Tp57577_TGAC_v2_gene19999, Tp57577_TGAC_v2_gene2217, Tp57577_TGAC_v2_gene22443, Tp57577_TGAC_v2_gene29065, Tp57577_TGAC_v2_gene29538, Tp57577_TGAC_v2_gene32907, Tp57577_TGAC_v2_gene33949, Tp57577_TGAC_v2_gene5068, Tp57577_TGAC_v2_gene5238, Tp57577_TGAC_v2_gene6412, Tp57577_TGAC_v2_gene6469

Targets with a motif in a conserved element (101):
Tp57577_TGAC_v2_gene10330 Tp57577_TGAC_v2_gene10511 Tp57577_TGAC_v2_gene10547 Tp57577_TGAC_v2_gene11293 Tp57577_TGAC_v2_gene11516 Tp57577_TGAC_v2_gene11676 Tp57577_TGAC_v2_gene11794 Tp57577_TGAC_v2_gene12463 Tp57577_TGAC_v2_gene12597 Tp57577_TGAC_v2_gene12762 Tp57577_TGAC_v2_gene12778 Tp57577_TGAC_v2_gene12893 Tp57577_TGAC_v2_gene12905 Tp57577_TGAC_v2_gene14026 Tp57577_TGAC_v2_gene14192 Tp57577_TGAC_v2_gene14587 Tp57577_TGAC_v2_gene14681 Tp57577_TGAC_v2_gene15335 Tp57577_TGAC_v2_gene15484 Tp57577_TGAC_v2_gene15788 Tp57577_TGAC_v2_gene16879 Tp57577_TGAC_v2_gene16895 Tp57577_TGAC_v2_gene17026 Tp57577_TGAC_v2_gene17370 Tp57577_TGAC_v2_gene17683
Tp57577_TGAC_v2_gene18044 Tp57577_TGAC_v2_gene18173 Tp57577_TGAC_v2_gene1855 Tp57577_TGAC_v2_gene18615 Tp57577_TGAC_v2_gene18719 Tp57577_TGAC_v2_gene18731 Tp57577_TGAC_v2_gene19733 Tp57577_TGAC_v2_gene2026 Tp57577_TGAC_v2_gene20402 Tp57577_TGAC_v2_gene20744 Tp57577_TGAC_v2_gene20986 Tp57577_TGAC_v2_gene21343 Tp57577_TGAC_v2_gene21919 Tp57577_TGAC_v2_gene22340 Tp57577_TGAC_v2_gene22419 Tp57577_TGAC_v2_gene22576 Tp57577_TGAC_v2_gene2312 Tp57577_TGAC_v2_gene24174 Tp57577_TGAC_v2_gene24518 Tp57577_TGAC_v2_gene24755 Tp57577_TGAC_v2_gene24759 Tp57577_TGAC_v2_gene25035 Tp57577_TGAC_v2_gene25967 Tp57577_TGAC_v2_gene26027 Tp57577_TGAC_v2_gene26058
Tp57577_TGAC_v2_gene26231 Tp57577_TGAC_v2_gene26895 Tp57577_TGAC_v2_gene26979 Tp57577_TGAC_v2_gene27680 Tp57577_TGAC_v2_gene27732 Tp57577_TGAC_v2_gene27784 Tp57577_TGAC_v2_gene28044 Tp57577_TGAC_v2_gene28155 Tp57577_TGAC_v2_gene28421 Tp57577_TGAC_v2_gene28435 Tp57577_TGAC_v2_gene28492 Tp57577_TGAC_v2_gene2935 Tp57577_TGAC_v2_gene29541 Tp57577_TGAC_v2_gene29742 Tp57577_TGAC_v2_gene30340 Tp57577_TGAC_v2_gene30718 Tp57577_TGAC_v2_gene31690 Tp57577_TGAC_v2_gene31783 Tp57577_TGAC_v2_gene32636 Tp57577_TGAC_v2_gene33341 Tp57577_TGAC_v2_gene33537 Tp57577_TGAC_v2_gene33661 Tp57577_TGAC_v2_gene35685 Tp57577_TGAC_v2_gene36582 Tp57577_TGAC_v2_gene37949
Tp57577_TGAC_v2_gene38244 Tp57577_TGAC_v2_gene38339 Tp57577_TGAC_v2_gene38389 Tp57577_TGAC_v2_gene38687 Tp57577_TGAC_v2_gene38832 Tp57577_TGAC_v2_gene39567 Tp57577_TGAC_v2_gene39749 Tp57577_TGAC_v2_gene4749 Tp57577_TGAC_v2_gene4786 Tp57577_TGAC_v2_gene4895 Tp57577_TGAC_v2_gene4902 Tp57577_TGAC_v2_gene5649 Tp57577_TGAC_v2_gene5672 Tp57577_TGAC_v2_gene5749 Tp57577_TGAC_v2_gene6404 Tp57577_TGAC_v2_gene6582 Tp57577_TGAC_v2_gene6869 Tp57577_TGAC_v2_gene6923 Tp57577_TGAC_v2_gene7642 Tp57577_TGAC_v2_gene792 Tp57577_TGAC_v2_gene7983 Tp57577_TGAC_v2_gene8415 Tp57577_TGAC_v2_gene8627 Tp57577_TGAC_v2_gene8819 Tp57577_TGAC_v2_gene9239
Tp57577_TGAC_v2_gene9348

Regulon: Tp57577_TGAC_v2_gene31388 targets
